EMBL GEMs Nonlabens spongiae JCM 13191: genome-scale metabolic model of Nonlabens spongiae JCM 13191
Built automatically with CarveMe from the RefSeq genome (Machado et al. 2018, PMID 30192979).

The model has 1342 reactions, 1005 metabolites and 528 genes. Metabolites by compartment: cytosol 734, periplasm 148, extracellular space 123.
The model file names no subsystems; reactions are grouped by the subsystem or pathway that their identifiers have in BiGG, VMH, KEGG or MetaCyc, so a group may be only a fragment of its pathway.

Subsystems (reactions, genes):
- Exchange and demand reactions: 123, 0
- Cell Envelope Biosynthesis: 111, 35
- Cofactor and Prosthetic Group Biosynthesis: 101, 88
- Nucleotide Salvage Pathway: 88, 39
- Glycerophospholipid metabolism: 84, 8
- Transport, Inner Membrane: 80, 20
- Alternate Carbon Metabolism: 58, 47
- Transport, Outer Membrane Porin: 54, 4
- Membrane Lipid Metabolism: 44, 21
- Transport: 43, 26
- Inorganic Ion Transport and Metabolism: 33, 13
- Murein Recycling: 29, 13
- Transport, extracellular: 29, 14
- Purine and Pyrimidine Biosynthesis: 23, 21
- Lipopolysaccharide Biosynthesis / Recycling: 23, 15
- Glycolysis / Gluconeogenesis: 22, 30
- Tyrosine, Tryptophan, and Phenylalanine Metabolism: 22, 19
- Methionine Metabolism: 19, 13
- Reactions with no subsystem: 18, 12
- Arginine and proline metabolism: 14, 11
- Histidine metabolism: 14, 12
- Folate Metabolism: 12, 7
- Cysteine Metabolism: 11, 18
- Threonine and Lysine Metabolism: 11, 10
- Amino acids and related molecules: 11, 6
- Valine, leucine, and isoleucine metabolism: 10, 6
- Transport, Outer Membrane: 10, 2
- Pentose phosphate pathway: 10, 9
- Glycine and Serine Metabolism: 9, 9
- Murein Biosynthesis: 9, 4
- Aromatic Compound degradation: 8, 3
- Citric Acid Cycle: 8, 11
- 4 hydroxyphenylacetate catabolism: 7, 3
- Lipids: 7, 7
- Anaplerotic Reactions: 7, 8
- NAD Metabolism: 7, 6
- Alanine and Aspartate Metabolism: 6, 9
- Lysine metabolism: 6, 5
- Glutamate metabolism: 6, 8
- Tyrosine metabolism: 5, 4
- Aromatic Compounds Degradation, B Ketoadipate pathway: 5, 1
- Nitrogen metabolism: 5, 3
- Glucan Metabolism: 5, 2
- PHAs Metabolism: 4, 0
- Aromatic Compounds Degradation, Toluene Pathway: 4, 2
- Nucleotide Metabolism: 4, 4
- Oxidative Phosphorylation: 4, 13
- Pyrimidine metabolism: 4, 3
- Valine, leucine and isoleucine degradation: 4, 3
- Nucleotides and nucleic acids: 3, 3
- Fatty Acid Degradation: 3, 4
- Riboflavin metabolism: 3, 3
- Vitamins and Cofactor Biosynthesis: 3, 3
- Pyruvate metabolism: 3, 2
- Lysine biosynthesis: 3, 2
- Purine metabolism: 3, 2
- Methylglyoxal Metabolism: 3, 2
- Folate biosynthesis: 3, 3
- Sterol Biosynthesis: 3, 1
- Fatty acid activation: 3, 2
- Fatty Acid Metabolism: 3, 0
- Glyoxylate and dicarboxylate metabolism: 3, 2
- Central Metabolism: 3, 6
- Glycine, serine, alanine, and threonine metabolism: 3, 2
- Nucleotides: 2, 3
- TCA cycle: 2, 2
- Amino Acid Metabolism: 2, 1
- Glycerolipid metabolism: 2, 3
- Redox Metabolism: 2, 2
- Sulfur metabolism: 2, 1
- Membrane bioenergetics: 2, 1
- Polyprenyl Metabolism: 2, 1
- Galactose metabolism: 2, 0
- Fatty acid synthesis: 2, 2
- Starch and sucrose metabolism: 2, 3
- Fructose and mannose metabolism: 2, 2
- Biomass and maintenance functions: 2, 3
- Gluconeogenesis: 2, 2
- Respiration: 2, 2
- Ubiquinone and other terpenoid-quinone biosynthesis: 1, 1
- Benzoate degradation: 1, 1
- Urea cycle and metabolism of amino groups: 1, 1
- Aminosugars metabolism: 1, 0
- IMP Biosynthesis: 1, 2
- Tryptophan metabolism: 1, 1
- Starch metabolism: 1, 1
- Phenylalanine, tyrosine and tryptophan biosynthesis: 1, 2
- Other Amino Acid Metabolism: 1, 1
- Phenylacetyl-CoA pathway: 1, 3
- Cellulose Metabolism: 1, 1
- Energy Metabolism: 1, 0
- Glycine, serine and threonine metabolism: 1, 0
- One carbon pool by folate: 1, 2
- Putative Transporters: 1, 0
- Glyoxylate Metabolism: 1, 0
- Glycogen Metabolism: 1, 1
- Calvin cycle/Pentose phosphate pathway: 1, 0
- Butanoate metabolism: 1, 0
- Terpenoid backbone biosynthesis: 1, 1
- Citrate cycle (TCA cycle): 1, 1
- Fatty acid elongation: 1, 2
- Laminarine Metabolism: 1, 1
- 1 2 Propanediol Catabolism: 1, 0
- Other: 1, 0
- Nitrite metabolism: 1, 1
- Carbohydrates and related molecules: 1, 1
- Phenylalanine metabolism: 1, 0
- Vitamin B6 metabolism: 1, 1
- Pyridoxine Metabolism: 1, 1
- Secondary transporters: 1, 1
- Alanine, aspartate and glutamate metabolism: 1, 0
- SUC transport: 1, 0
- Lipopolysaccharide biosynthesis: 1, 1
- Cofactor and Prosthetic Group Metabolism: 1, 3
- UREA CYCLE: 1, 0

Biomass reaction Biomass reaction: 0.000215957 10-Formyltetrahydrofolate + 0.497466 L-Alanine + 0.000215957 S-Adenosyl-L-methionine + 0.286451 L-Arginine + 0.233442 L-Asparagine + 0.233442 L-Aspartate + 52.4155 ATP + 0.00504062 Calcium + 0.00504062 Chloride + 0.000557809 Coenzyme A + 9.68419e-05 Co2+ + 0.129292 CTP + 0.000686609 Cu2+ + 0.0886878 L-Cysteine + 0.0253397 DATP + 0.0261638 DCTP + 0.0261638 DGTP + 0.0253397 DTTP + 0.000215957 Flavin adenine dinucleotide oxidized + 0.00650293 Fe2+ + 0.00756142 Fe3+ + 0.254849 L-Glutamine + 0.254849 L-Glutamate + 0.59329 Glycine + 0.208303 GTP + 47.0666 H2O + 0.0917461 L-Histidine + 0.281354 L-Isoleucine + 0.189029 Potassium + 0.436303 L-Leucine + 0.332324 L-Lysine + 0.148832 L-Methionine + 0.00840103 Magnesium + 0.000215957 5,10-Methylenetetrahydrofolate + 0.000669178 Mn2+ + 9.68419e-05 Menaquinol 8 + 0.00177318 Nicotinamide adenine dinucleotide + 0.000432883 Nicotinamide adenine dinucleotide phosphate + 0.179414 L-Phenylalanine + 0.214074 L-Proline + 0.000215957 Pyridoxal 5'-phosphate + 0.000215957 Riboflavin + 0.208977 L-Serine + 0.004201 Sulfate + 0.000215957 5,6,7,8-Tetrahydrofolate + 0.000215957 Thiamine diphosphate + 0.245675 L-Threonine + 0.0550478 L-Tryptophan + 0.133541 L-Tyrosine + 0.0968419 Undecaprenyl-diphospho-N-acetylmuramoyl-(N-acetylglucosamine)-L-ala-D-glu-meso-2,6-diaminopimeloyl-D-ala-D-ala + 0.139553 UTP + 0.409798 L-Valine + 0.000330231 Zinc => 52.2462 ADP + 52.2462 H+ + 52.242 Phosphate + 0.749462 Diphosphate